DNA replication in Oribacterium sinus F0268

Class: Genetic information processing. Proteins placed by automatic annotation (unreviewed entries).

Member: ribonucleoside-diphosphate reductase (EC 1.17.4.1). Genes: nrdB (HMPREF6123_0011, C2KU42), HMPREF6123_0012 (C2KU43)
  a 2'-deoxyribonucleoside 5'-diphosphate + [thioredoxin]-disulfide + H2O = a ribonucleoside 5'-diphosphate + [thioredoxin]-dithiol [RHEA:23252]
